One subsystem of EMBL GEMs Actinopolyspora righensis DSM 45501, a genome-scale metabolic model of Actinopolyspora righensis DSM 45501: 3 reactions and 2 genes.
The model file names no subsystems; reactions are grouped by the subsystem or pathway that their identifiers have in BiGG, VMH, KEGG or MetaCyc, so a group may be only a fragment of its pathway.

- Allantoin [extracellular space] + H+ [extracellular space] ⇌ Allantoin [cytosol] + H+ [cytosol]. Allantoin transport in via proton symport, no gene assigned.
- Guanosine + H2O → Guanine + D-Ribose in the cytosol. Gnnuc (EC 3.2.2.8), encoded by WP_092972920.1.
- ATP + IDP → ADP + ITP in the cytosol. Nucleoside diphosphate kinase  ATPIDP (EC 2.7.4.6), encoded by WP_092975575.1.

Genes: WP_092972920.1, WP_092975575.1

Subsystem: Purine metabolism